Glycolate biosynthesis in Hafnia alvei FB1

Class: Organic acid metabolism. Proteins placed by automatic annotation (unreviewed entries).

Sub-pathway: glycolate from 2-phosphoglycolate
Step 1 of 1: phosphoglycolate phosphatase (EC 3.1.3.18). Genes: AT03_20545 (A0A097R769)
  2-phosphoglycolate + H2O = glycolate + phosphate [RHEA:14369]
